DTTP biosynthesis in Aeromicrobium flavum

Class: Pyrimidine metabolism. Proteins placed by automatic annotation (unreviewed entries).

Member: thymidylate synthase (EC 2.1.1.45). Genes: thyA (AFL01nite_22820, A0A512HWX9)
  dUMP + (6R)-5,10-methylene-5,6,7,8-tetrahydrofolate = 7,8-dihydrofolate + dTMP [RHEA:12104]
